Phosphatidylinositol phosphate biosynthesis in Nocardia yunnanensis

Class: Phospholipid metabolism. Proteins placed by automatic annotation (unreviewed entries).

Member. Genes: D7D52_25940 (A0A386ZGT4)
  a CDP-1,2-diacyl-sn-glycerol + 1D-myo-inositol 3-phosphate = a 1,2-diacyl-sn-glycero-3-phospho-(1D-myo-inositol-3-phosphate) + CMP + H(+) [RHEA:60504]
  1,2-di-(9Z-octadecenoyl)-sn-glycero-3-cytidine-5'-diphosphate + 1D-myo-inositol 3-phosphate = 1,2-di-(9Z-octadecenoyl)-sn-glycero-3-phospho-(1D-myo-inositol-3-phosphate) + CMP + H(+) [RHEA:61216]
